Peptidyl-diphthamide biosynthesis in Tenebrio molitor

Class: Protein modification. Proteins placed by automatic annotation (unreviewed entries).

Member: diphthine--ammonia ligase (EC 6.3.1.14). Genes: GEV33_010116 (A0A8J6LA41)
  diphthine-[translation elongation factor 2] + NH4(+) + ATP = diphthamide-[translation elongation factor 2] + AMP + diphosphate + H(+) [RHEA:19753]
Member: 2-(3-amino-3-carboxypropyl)histidine synthase (EC 2.5.1.108). Genes: GEV33_009815 (A0A8J6L7H7)
  L-histidyl-[translation elongation factor 2] + S-adenosyl-L-methionine = 2-[(3S)-amino-3-carboxypropyl]-L-histidyl-[translation elongation factor 2] + S-methyl-5'-thioadenosine + H(+) [RHEA:36783]
